Medicarpin biosynthesis

Organism: Oryza glaberrima
Source: Plant Reactome R-OGL-1119453; GO: flavonoid phytoalexin biosynthetic process (GO:0009716)

Inferred computationally, by protein orthology, from the curated rice pathway; names of forms and residue numbers follow that pathway's proteins.

Part of: Secondary metabolism

Steps:

Step 1. 2-hydroxyformononetin+NADPH->(-)-vestitone+NADP+
2-hydroxyformononetin + NADPH + H+ -> (-)-vestitone + NADP+
Takes place in: cytosol
Catalyst: 2'-hydroxyisoflavone reductase, 2'-hydroxyisoflavone reductase activity (EC 1.3.1.45)
Where:
  2'-hydroxyisoflavone reductase = any of LOC127779852, LOC127784521

Genes (2): LOC127779852, LOC127784521